Fatty Acid Metabolism in Novispirillum itersonii subsp itersonii ATCC 12639
Subsystem of EMBL GEMs Novispirillum itersonii subsp itersonii ATCC 12639, a genome-scale metabolic model of Novispirillum itersonii subsp itersonii ATCC 12639. It holds 3 reactions.
The model file names no subsystems; reactions are grouped by the subsystem or pathway that their identifiers have in BiGG, VMH, KEGG or MetaCyc, so a group may be only a fragment of its pathway.

1. PLIPA1E160, EC 3.1.1.32
   H2O + Phosphatidylethanolamine (dihexadecanoyl, n-C16:0) → 2-Acyl-sn-glycero-3-phosphoethanolamine (n-C16:0) + H+ + Hexadecanoate (n-C16:0)  (cytosol)

2. PLIPA1E180, EC 3.1.1.32
   H2O + Phosphatidylethanolamine (dioctadecanoyl, n-C18:0) → 2-Acyl-sn-glycero-3-phosphoethanolamine (n-C18:0) + H+ + Octadecanoate (n-C18:0)  (cytosol)

3. FAS200
   3 H+ + Malonyl-CoA + 2 NADPH + Octadecanoate (n-C18:0) → CO2 + CoA + H2O + 2 NADP+ + Arachidic acid  (cytosol)